Glycosylphosphatidylinositol-anchor biosynthesis in Penicillium oxalicum 114-2

Class: Glycolipid biosynthesis. Proteins placed by automatic annotation (unreviewed entries).

Other members. Genes: PDE_00539 (S7Z502), PDE_00462 (S7Z5X9), PDE_00047 (S7Z8W9), PDE_01778 (S7Z9H2), PDE_01012 (S7ZBL0), PDE_03060 (S7ZCW5), PDE_03570 (S7ZEA6), PDE_04159 (S7ZEW1), PDE_05596 (S7ZK11), PDE_05498 (S7ZPH0), PDE_05688 (S7ZQ19), PDE_06000 (S7ZQV7), PDE_08447 (S7ZRY4), PDE_07426 (S7ZUP0), PDE_05434 (S8AW52), PDE_09311 (S8BGW9)
